A KEGG organism pathway
Organism: Buttiauxella selenatireducens (Prokaryotes > Bacteria > Enterobacteria > Buttiauxella)
Derived from the reference map by orthology, which does not show that the pathway is active here.
Only part of this genome's gene assignments is listed here.

## Genes
- folA (RHD99_03370): dihydrofolate reductase [K00287; EC 1.5.1.3]
- metH (RHD99_22405): 5-methyltetrahydrofolate--homocysteine methyltransferase [K00548; EC 2.1.1.13]
- thyA (RHD99_04130): thymidylate synthase [K00560; EC 2.1.1.45]
- glyA (RHD99_05685): glycine hydroxymethyltransferase [K00600; EC 2.1.2.1]

This pathway is Folate transport and metabolism - Buttiauxella selenatireducens.
KEGG pathway bsel04981
Class: Organismal Systems > Digestive system
